Pentose phosphate pathway in Desulfuromonas soudanensis

Class: Carbohydrate degradation. Proteins placed by automatic annotation (unreviewed entries).

Sub-pathway: D-glyceraldehyde 3-phosphate and beta-D-fructose 6-phosphate from D-ribose 5-phosphate and D-xylulose 5-phosphate (non-oxidative stage)
Step 2 of 3: transaldolase (EC 2.2.1.2). Genes: tal (DSOUD_3448, A0A0M4D3T0)
  D-sedoheptulose 7-phosphate + D-glyceraldehyde 3-phosphate = D-erythrose 4-phosphate + beta-D-fructose 6-phosphate [RHEA:17053]
